# Butanoate metabolism - Aristolochia californica
KEGG pathway acak00650
Organism: Aristolochia californica (Eukaryotes > Plants > other Core angiosperms > Birthwort family)
Derived from the reference map by orthology, which does not show that the pathway is active here.
Only part of this genome's gene assignments is listed here.
Class: Metabolism > Carbohydrate metabolism

GABA (gamma-Aminobutyrate) shunt (module M00027, complete in this genome)
1. L-Glutamate => 4-Aminobutanoate. L-Glutamate <=> 4-Aminobutanoate + CO2 (R00261, EC 4.1.1.15). Catalysed by glutamate decarboxylase: 137955596.
2. 4-Aminobutanoate <=> Succinate semialdehyde. 4-Aminobutanoate + Pyruvate <=> Succinate semialdehyde + L-Alanine (R10178, EC 2.6.1.96). Catalysed by 4-aminobutyrate---pyruvate transaminase: 137952884.
3. Succinate semialdehyde => Succinate. Succinate semialdehyde + NAD+ + H2O <=> Succinate + NADH + H+ (R00713, EC 1.2.1.24). Catalysed by succinate-semialdehyde dehydrogenase, mitochondrial: 137934721.

Further reactions
* Acetyl-CoA <=> Acetoacetyl-CoA. 2 Acetyl-CoA <=> CoA + Acetoacetyl-CoA (R00238, EC 2.3.1.9). Catalysed by acetyl-CoA C-acetyltransferase: 137937140.
* Pyruvate => (S)-2-Acetolactate. (S)-2-Acetolactate + CO2 <=> 2 Pyruvate (R00226, EC 2.2.1.6). Catalysed by acetolactate synthase I/II/III large subunit: 137962454; acetolactate synthase I/III small subunit: 137962935.
* Butanoic acid => Butanoyl-CoA. ATP + Butanoic acid + CoA <=> AMP + Diphosphate + Butanoyl-CoA (R01176, EC 6.2.1.2). Catalysed by acetate/butyrate---CoA ligase: 137955437.
* Crotonoyl-CoA <=> (S)-3-Hydroxybutanoyl-CoA. (S)-3-Hydroxybutanoyl-CoA <=> Crotonoyl-CoA + H2O (R03026, EC 4.2.1.17). Catalysed by enoyl-CoA hydratase: 137957095.
* (S)-3-Hydroxybutanoyl-CoA <=> Acetoacetyl-CoA. (S)-3-Hydroxybutanoyl-CoA + NADP+ <=> Acetoacetyl-CoA + NADPH + H+ (R01976, EC 1.1.1.157). Catalysed by 3-hydroxybutyryl-CoA dehydrogenase: 137953680.
* 2-Oxoglutarate => 2-Hydroxyglutarate. 2-Hydroxyglutarate + FAD <=> 2-Oxoglutarate + FADH2 (R03534, EC 1.1.99.2). Catalysed by 2-hydroxyglutarate dehydrogenase: 137955458.

Modules complete in this genome
* GABA (gamma-Aminobutyrate) shunt (M00027)
